A KEGG organism pathway
Organism: Trachypithecus francoisi (Francois's langur) (Eukaryotes > Animals > Mammals > Primates)
Derived from the reference map by orthology, which does not show that the pathway is active here.

## Genes
* SLC9A3 (117064668): sodium/hydrogen exchanger 3 isoform X1 [K12040]
* CA4 (117067348): carbonic anhydrase 4 [K18246; EC 4.2.1.1]
* AQP1 (117073567): aquaporin-1 [K09864]
* CA2 (117079528): carbonic anhydrase 2 isoform X1 [K18245; EC 4.2.1.1]
* SLC4A4 (117085512): electrogenic sodium bicarbonate cotransporter 1 isoform X1 [K13575]
* ATP1A4 (117074222): LOW QUALITY PROTEIN: sodium/potassium-transporting ATPase subunit alpha-4 [K01539; EC 7.2.2.13]
* ATP1A2 (117074224): sodium/potassium-transporting ATPase subunit alpha-2 [K01539; EC 7.2.2.13]
* ATP1A3 (117075599): sodium/potassium-transporting ATPase subunit alpha-3 isoform X1 [K01539; EC 7.2.2.13]
* ATP1A1 (117075655): sodium/potassium-transporting ATPase subunit alpha-1 isoform X1 [K01539; EC 7.2.2.13]
* ATP1B4 (117078104): LOW QUALITY PROTEIN: protein ATP1B4 [K01540]
* ATP1B3 (117084094): sodium/potassium-transporting ATPase subunit beta-3 isoform X1 [K01540]
* ATP1B1 (117076014): sodium/potassium-transporting ATPase subunit beta-1 [K01540]
* ATP1B2 (117067759): sodium/potassium-transporting ATPase subunit beta-2 [K01540]
* 117079776: sodium/potassium-transporting ATPase subunit gamma isoform X1 [K01538]
* SLC38A3 (117081767): sodium-coupled neutral amino acid transporter 3 [K13576]
* GLS2 (117089924): glutaminase liver isoform, mitochondrial isoform X1 [K01425; EC 3.5.1.2]
* GLS (117094714): glutaminase kidney isoform, mitochondrial isoform X1 [K01425; EC 3.5.1.2]
* 117082370: glutamate dehydrogenase 1, mitochondrial-like isoform X1 [K00261; EC 1.4.1.3]
* 117082385: glutamate dehydrogenase 1, mitochondrial isoform X1 [K00261; EC 1.4.1.3]
* 117065949: glutamate dehydrogenase 1, mitochondrial-like [K00261; EC 1.4.1.3]
* 117094679: LOW QUALITY PROTEIN: glutamate dehydrogenase 1, mitochondrial-like [K00261; EC 1.4.1.3]
* SLC25A10 (117066834): mitochondrial dicarboxylate carrier [K13577]
* MDH1 (117099720): malate dehydrogenase, cytoplasmic [K00025; EC 1.1.1.37]
* PCK1 (117068976): phosphoenolpyruvate carboxykinase, cytosolic [GTP] [K01596; EC 4.1.1.32]
* PCK2 (117069918): phosphoenolpyruvate carboxykinase [GTP], mitochondrial isoform X1 [K01596; EC 4.1.1.32]

## Compounds on the reference map, across all species
H2O; CO2; Ammonia; L-Glutamate; 2-Oxoglutarate; Oxaloacetate; L-Glutamine; Phosphoenolpyruvate; H+; (S)-Malate; Potassium cation; alpha-D-Glucose; HCO3-; Cl-; Sodium cation; Carbonic acid; NH4OH

The pathway described above: Proximal tubule bicarbonate reclamation - Trachypithecus francoisi (Francois's langur)
KEGG pathway tfn04964
Class: Organismal Systems > Excretory system

One of the major tasks of the renal proximal tubule (PT) is to secrete acid into the tubule lumen, thereby reabsorbing approximately 80% of the filtered bicarbonate (HCO3(-)), as well as generating "new HCO3(-)" for regulating blood pH. In the tubular lumen, filtered HCO3(-) combines with H(+) in a reaction catalyzed by CA IV. The CO2 thus produced rapidly diffuses into the tubular cells and is combined with water to produce intracellular H(+) and HCO3(-), catalyzed by soluble cytoplasmic CA II. HCO3(-) is then cotransported with Na(+) into blood via the NBC-1. The intracellular H(+) produced by CA II is secreted into the tubular lumen predominantly via the NHE-3. The PT creates the "new HCO3(-)" by taking glutamine and metabolizing it to two molecules each of NH4(+) and HCO3(-). The NH4(+) is excreted into the tubular lumen, and the HCO3(-) , which is "new HCO3(-) ," is returned to the blood, where it replaces the HCO3(-) lost earlier in the titration of nonvolatile acids.

## Related pathways
* Glycolysis / Gluconeogenesis; Citrate cycle (TCA cycle); Tight junction
